Organism: Canis lupus familiaris

Receptors in cell-cell communication lists:
- ITGAM: listed by ConnectomeDB2025; inferred from the human pair; PMID 7621072
- ITGAV: listed by ConnectomeDB2025; inferred from the human pair; PMID 22560905
- ITGAX: listed by ConnectomeDB2025; inferred from the human pair; PMID 7621072
- ITGB2: listed by ConnectomeDB2025; inferred from the human pair; PMID 7621072
- ITGB3: listed by ConnectomeDB2025; inferred from the human pair; PMID 22560905
- ITGB5: listed by ConnectomeDB2025; inferred from the human pair; PMID 22560905

Ligand: FCER2